Organism: Atlantisia rogersi. Proteins placed by automatic annotation (unreviewed entries).

Member: 4-hydroxybenzoate polyprenyltransferase (EC 2.5.1.39). Genes: Ubiad1 (ATLROG_R03508, A0A7L3WPL0)
  all-trans-decaprenyl diphosphate + 4-hydroxybenzoate = 4-hydroxy-3-(all-trans-decaprenyl)benzoate + diphosphate [RHEA:44564]
  menadiol + (2E,6E,10E)-geranylgeranyl diphosphate = menaquinol-4 + diphosphate [RHEA:74083]
Other members. Genes: Coq9 (ATLROG_R05719, A0A7L3WRX4), Coq8a (ATLROG_R05051, A0A7L3X644)

Pathway: ubiquinone biosynthesis (cofactor biosynthesis) in Atlantisia rogersi.
